DTTP biosynthesis in Spiribacter aquaticus

Class: Pyrimidine metabolism. Proteins placed by automatic annotation (unreviewed entries).

Member: thymidylate synthase (EC 2.1.1.45). Genes: thyA (FPL11_00775, A0A557RMA5)
  dUMP + (6R)-5,10-methylene-5,6,7,8-tetrahydrofolate = 7,8-dihydrofolate + dTMP [RHEA:12104]
